Glycosylphosphatidylinositol-anchor biosynthesis in Pseudomonas kielensis

Class: Glycolipid biosynthesis. Proteins placed by automatic annotation (unreviewed entries).

Other members. Genes: H7995_01325 (A0A7X1KVM3)
